D-glycero-D-manno-heptose 7-phosphate biosynthesis in Mesorhizobium plurifarium

Class: Carbohydrate biosynthesis. Proteins placed by automatic annotation (unreviewed entries).

Sub-pathway: D-glycero-alpha-D-manno-heptose 7-phosphate and D-glycero-beta-D-manno-heptose 7-phosphate from sedoheptulose 7-phosphate
Step 1 of 1: D-sedoheptulose-7-phosphate isomerase (EC 5.3.1.28). Genes: lpcA (MPL3356_80465, A0A090EEM1)
  2 D-sedoheptulose 7-phosphate = D-glycero-alpha-D-manno-heptose 7-phosphate + D-glycero-beta-D-manno-heptose 7-phosphate [RHEA:27489]
